Fatty Acid Degradation in Grimontia indica AK16
Subsystem of EMBL GEMs Grimontia indica AK16, a genome-scale metabolic model of Grimontia indica AK16. It holds 3 reactions and 4 genes.
The model file names no subsystems; reactions are grouped by the subsystem or pathway that their identifiers have in BiGG, VMH, KEGG or MetaCyc, so a group may be only a fragment of its pathway.

1. Acyl-CoA dehydrogenase (butanoyl-CoA) (ACOAD1), EC 1.3.99.2
   Crotonoyl-CoA + H+ + NADH => Butanoyl-CoA + NAD+  (cytosol)
   Genes: WP_002536605.1

2. Acyl-CoA dehydrogenase (hexanoyl-CoA) (ACOAD2), EC 1.3.1.44
   H+ + Trans-Hex-2-enoyl-CoA + NADH => Hexanoyl-CoA (n-C6:0CoA) + NAD+  (cytosol)
   Genes: WP_002537973.1

3. Fatty acid  CoA ligase  tetradecanoate (FACOAL140)
   ATP + CoA + Tetradecanoate (n-C14:0) => AMP + Diphosphate + Tetradecanoyl-CoA (n-C14:0CoA)  (cytosol)
   Genes: WP_002535647.1 or WP_002539911.1